One subsystem of EMBL GEMs Halalkalibacillus halophilus DSM 18494, a genome-scale metabolic model of Halalkalibacillus halophilus DSM 18494: 11 reactions and 13 genes.
The model file names no subsystems; reactions are grouped by the subsystem or pathway that their identifiers have in BiGG, VMH, KEGG or MetaCyc, so a group may be only a fragment of its pathway.

1. Aspartate-semialdehyde dehydrogenase, EC 1.2.1.11
   L-Aspartate 4-semialdehyde + NADP+ + Phosphate <=> 4-Phospho-L-aspartate + H+ + NADPH  (cytosol)
   Genes: WP_027963241.1

2. Aspartate kinase, EC 2.7.2.4
   L-Aspartate + ATP <=> 4-Phospho-L-aspartate + ADP  (cytosol)
   Genes: WP_027963242.1 or WP_027963393.1

3. L-allo-threonine dehydrogenase, EC 1.1.1.381
   L-Allo-threonine + NADP+ <=> L-2-Amino-3-oxobutanoate + H+ + NADPH  (cytosol)

4. Dihydrodipicolinate synthase
   L-Aspartate 4-semialdehyde + Pyruvate => 2,3-Dihydrodipicolinate + H+ + 2 H2O  (cytosol)
   Genes: WP_027964677.1 or WP_035512350.1

5. Dihydrodipicolinate reductase (NADPH), EC 1.3.1.26
   2,3-Dihydrodipicolinate + H+ + NADPH => NADP+ + 2,3,4,5-Tetrahydrodipicolinate  (cytosol)
   Genes: WP_027963359.1

6. Tetrahydrodipicolinate succinylase, EC 2.3.1.117
   H2O + Succinyl-CoA + 2,3,4,5-Tetrahydrodipicolinate => CoA + N-Succinyl-2-L-amino-6-oxoheptanedioate  (cytosol)
   Genes: WP_027965276.1

7. Succinyldiaminopimelate transaminase, EC 2.6.1.17
   2-Oxoglutarate + N-Succinyl-LL-2,6-diaminoheptanedioate <=> L-Glutamate + N-Succinyl-2-L-amino-6-oxoheptanedioate  (cytosol)

8. Succinyl-diaminopimelate desuccinylase, EC 3.5.1.18
   H2O + N-Succinyl-LL-2,6-diaminoheptanedioate => LL-2,6-Diaminoheptanedioate + Succinate  (cytosol)
   Genes: WP_027964685.1 or WP_027964687.1 or WP_051189138.1

9. Diaminopimelate epimerase, EC 5.1.1.7
   LL-2,6-Diaminoheptanedioate <=> Meso-2,6-Diaminoheptanedioate  (cytosol)
   Genes: WP_027964351.1

10. Diaminopimelate decarboxylase, EC 4.1.1.20
   Meso-2,6-Diaminoheptanedioate + H+ => CO2 + L-Lysine  (cytosol)
   Genes: WP_027964508.1

11. Lysine decarboxylase, EC 4.1.1.18
   H+ + L-Lysine => 1,5-Diaminopentane + CO2  (cytosol)
   Genes: WP_027964427.1

Subsystem: Threonine and Lysine Metabolism